Tyrosine metabolism - Brucella abortus 2308
KEGG pathway bmf00350
Organism: Brucella abortus 2308 (Prokaryotes > Bacteria > Alphaproteobacteria > Brucella)
Derived from the reference map by orthology, which does not show that the pathway is active here.
Class: Metabolism > Amino acid metabolism

## Reactions
- L-Tyrosine <=> 3-(4-Hydroxyphenyl)pyruvate. L-Tyrosine + 2-Oxoglutarate <=> 3-(4-Hydroxyphenyl)pyruvate + L-Glutamate (R00734, EC 2.6.1.1, 2.6.1.9). Catalysed by aspartate aminotransferase: aspC (BAB1_1514); histidinol-phosphate aminotransferase: BAB1_0657, hisC (BAB1_1988).
- 2-Hydroxy-5-carboxymethylmuconate semialdehyde <=> 5-Carboxymethyl-2-hydroxymuconate. 2-Hydroxy-5-carboxymethylmuconate semialdehyde + NAD+ + H2O <=> 5-Carboxymethyl-2-hydroxymuconate + NADH + H+ (R04418, EC 1.2.1.60). Catalysed by 5-carboxymethyl-2-hydroxymuconic-semialdehyde dehydrogenase: BAB2_1119.
- 5-Carboxymethyl-2-hydroxymuconate <=> 5-Carboxy-2-oxohept-3-enedioate (R04379, EC 5.3.3.10). Catalysed by 5-carboxymethyl-2-hydroxymuconate isomerase: BAB2_1120.
- 3-Fumarylpyruvate => Pyruvate + Fumarate. 3-Fumarylpyruvate + H2O <=> Fumarate + Pyruvate (R01085, EC 3.7.1.20). Catalysed by fumarylpyruvate hydrolase: BAB1_0060.
- 2-Hydroxyhepta-2,4-dienedioate => 2,4-Dihydroxyhept-2-enedioate. 2-Hydroxyhepta-2,4-dienedioate + H2O <=> 2,4-Dihydroxyhept-2-enedioate (R06897, EC 4.2.1.-). Catalysed by 2-oxo-hept-3-ene-1,7-dioate hydratase: BAB2_1116.
- 2,4-Dihydroxyhept-2-enedioate => Succinate semialdehyde. Succinate semialdehyde + Pyruvate <=> 2,4-Dihydroxyhept-2-enedioate (R01647, EC 4.1.2.52). Catalysed by 4-hydroxy-2-oxoheptanedioate aldolase: BAB1_0864, BAB2_1115.
- Succinate semialdehyde => Succinate. Succinate semialdehyde + NAD+ + H2O <=> Succinate + NADH + H+ (R00713, EC 1.2.1.16). Catalysed by succinate-semialdehyde dehydrogenase / glutarate-semialdehyde dehydrogenase: gabD (BAB1_1655), BAB2_0823, BAB2_1035.
- Succinate semialdehyde => Succinate. Succinate semialdehyde + NADP+ + H2O <=> Succinate + NADPH + H+ (R00714, EC 1.2.1.16, 1.2.1.79). Catalysed by succinate-semialdehyde dehydrogenase / glutarate-semialdehyde dehydrogenase: gabD, BAB2_0823, BAB2_1035.
- 2-Oxohept-3-enedioate => 2,4-Dihydroxyhept-2-enedioate. 2-Oxohept-3-enedioate + H2O <=> 2,4-Dihydroxyhept-2-enedioate (R04132, EC 4.2.1.-). Catalysed by 2-oxo-hept-3-ene-1,7-dioate hydratase: BAB2_1116.
- 3,4-Dihydroxyphenylethyleneglycol <=> 3,4-Dihydroxymandelaldehyde. 3,4-Dihydroxyphenylethyleneglycol + NAD+ <=> 3,4-Dihydroxymandelaldehyde + NADH + H+ (R04880, EC 1.1.1.1). Catalysed by alcohol dehydrogenase: BAB2_0506; S-(hydroxymethyl)glutathione dehydrogenase / alcohol dehydrogenase: BAB1_0128; alcohol dehydrogenase, propanol-preferring: BAB1_0204.

## Compounds on the reference map, across all species
Pyruvate; Succinate; L-Tyrosine; Fumarate; Phenol; Acetoacetate; Succinate semialdehyde; 3,4-Dihydroxy-L-phenylalanine; Tyramine; Hydroquinone; Homogentisate; L-Noradrenaline; 2,5-Dihydroxybenzoate; 4-Hydroxyphenylacetate; L-Adrenaline; 4-Coumarate; Dopaquinone; 4-Maleylacetoacetate; 3,5-Diiodo-L-tyrosine; 4-Fumarylacetoacetate; 3,4-Dihydroxyphenylacetate; 3-(4-Hydroxyphenyl)pyruvate; Maleic acid; L-Dopachrome; Thyroxine; Rosmarinate; Maleylpyruvate; N-Methyltyramine; Triiodothyronine; 3-Fumarylpyruvate; 3-Iodo-L-tyrosine; 2-Oxohept-3-enedioate; 4-Chlorophenylacetate; Dopamine; 4-Hydroxyphenylacetaldehyde; (R)-3-(4-Hydroxyphenyl)lactate; 3,4-Dihydroxyphenylacetaldehyde; 3-(3,4-Dihydroxyphenyl)pyruvate; 5-Carboxy-2-oxohept-3-enedioate; 5,6-Dihydroxyindole-2-carboxylate; 5-Carboxymethyl-2-hydroxymuconate; 3-Amino-3-(4-hydroxyphenyl)propanoate; 2-Hydroxy-5-carboxymethylmuconate semialdehyde; 4-(L-Alanin-3-yl)-2-hydroxy-cis,cis-muconate 6-semialdehyde; 5-(L-Alanin-3-yl)-2-hydroxy-cis,cis-muconate 6-semialdehyde; 4-Hydroxyphenylacetyl-CoA; 2-Hydroxy-3-(4-hydroxyphenyl)propenoate; 3,4-Dihydroxyphenylethyleneglycol; 3,4-Dihydroxymandelaldehyde; 5,6-Dihydroxyindole; Indole-5,6-quinone; 3,4-Dihydroxymandelate; 3-Methoxy-4-hydroxyphenylacetaldehyde; Homovanillate; 3-Methoxy-4-hydroxyphenylglycolaldehyde; 3-Methoxy-4-hydroxymandelate; Gentisate aldehyde; 3-Methoxytyramine; L-Metanephrine; L-Normetanephrine; 3-Hydroxyphenylacetate; 3-Methoxy-4-hydroxyphenylethyleneglycol; 4-Hydroxyphenylacetylglutamic acid; p-Hydroxyphenylacetylglycine; 2-Hydroxyhepta-2,4-dienedioate; 2-Carboxy-2,3-dihydro-5,6-dihydroxyindole; 4-Hydroxyphenylethanol; Salidroside; Stizolobate; Stizolobinate; Hordenine; 2,4-Dihydroxyhept-2-enedioate; 3,4-Dihydroxyphenylpropanoate; Cysteinyldopa; Phaeomelanin; Eumelanin; 5,6-Indolequinone-2-carboxylic acid; (R)-3-(3,4-Dihydroxyphenyl)lactate; Atromentin

## Related pathways
- Citrate cycle (TCA cycle); Phenylalanine metabolism; Phenylalanine, tyrosine and tryptophan biosynthesis; Pyruvate metabolism; Butanoate metabolism
